D-glycero-D-manno-heptose 7-phosphate biosynthesis in Candidatus Accumulibacter aalborgensis

Class: Carbohydrate biosynthesis. Proteins placed by automatic annotation (unreviewed entries).

Sub-pathway: D-glycero-alpha-D-manno-heptose 7-phosphate and D-glycero-beta-D-manno-heptose 7-phosphate from sedoheptulose 7-phosphate
Step 1 of 1: D-sedoheptulose-7-phosphate isomerase (EC 5.3.1.28). Genes: yraO (ACCAA_360005, A0A1A8XQT9)
  2 D-sedoheptulose 7-phosphate = D-glycero-alpha-D-manno-heptose 7-phosphate + D-glycero-beta-D-manno-heptose 7-phosphate [RHEA:27489]
